Pathway: Viral life cycle - HIV-1 - Varanus komodoensis (Komodo dragon)
KEGG pathway vko03250
Organism: Varanus komodoensis (Komodo dragon) (Eukaryotes > Animals > Reptiles > Squamata)
Projected from a reference pathway through KEGG orthologs, so not all of it need apply to this organism.
Class: Genetic Information Processing > Information processing in viruses

Interactions and regulation (reference wiring, genes placed by orthology)
  Key: -> activation, -| inhibition, => induced expression, =| repressed expression, --- binding, -+- dissociation, ..> indirect effect, -/- lost interaction, ... state change.
  HGS --- TSG101
  PPIA --- TNPO3
  TNPO3 --- CPSF7/CPSF6
  CPSF7/CPSF6 --- TNPO3
  TNPO3 --- PPIA
  RAN --- XPO1
  AFF4 --- CDK9; CCNT1/CCNT2; ELL2/ELL; MLLT1/MLLT3
  CDK9 phosphorylates NELFA group (NELFA, NELFB, NELFCD, NELFE) and SUPT4H1/SUPT5H

Genes
  123036670: C-C chemokine receptor type 5-like [K04180]
  CXCR4 (123027385): C-X-C chemokine receptor type 4 [K04189]
  123033248: T-cell surface glycoprotein CD4-like isoform X1 [K06454]
  MAP1S (123018711): microtubule-associated protein 1S isoform X1 [K10429]
  MAP1A (123030730): microtubule-associated protein 1A [K10429]
  MAP1B (123031319): microtubule-associated protein 1B [K10429]
  FEZ1 (123027012): fasciculation and elongation protein zeta-1 isoform X1 [K25663]
  BICD1 (123025500): protein bicaudal D homolog 1 isoform X1 [K18739]
  123030087: protein bicaudal D homolog 2-like isoform X1 [K18739]
  BICD2 (123034056): protein bicaudal D homolog 2 isoform X1 [K18739]
  123023204: single-stranded DNA cytosine deaminase-like [K18750; EC 3.5.4.-]
  SAMHD1 (123031970): deoxynucleoside triphosphate triphosphohydrolase SAMHD1 isoform X1 [K22544; EC 3.1.5.-]
  PSIP1 (123022257): PC4 and SFRS1-interacting protein isoform X1 [K25057]
  PIN1 (123024005): peptidyl-prolyl cis-trans isomerase NIMA-interacting 1 isoform X1 [K09578; EC 5.2.1.8]
  SMARCB1 (123030408): SWI/SNF-related matrix-associated actin-dependent regulator of chromatin subfamily B member 1 [K11648]
  PPIA (123027124): peptidyl-prolyl cis-trans isomerase A [K03767; EC 5.2.1.8]
  CPSF7 (123021206): cleavage and polyadenylation specificity factor subunit 7 [K14398]
  CPSF6 (123033278): cleavage and polyadenylation specificity factor subunit 6 isoform X1 [K14398]
  TNPO3 (123023021): transportin-3 [K15436]
  123029125: LOW QUALITY PROTEIN: interferon-induced GTP-binding protein Mx-like [K14754]
  123022496: E3 SUMO-protein ligase RanBP2-like isoform X1 [K12172; EC 2.3.2.-]
  NUP153 (123021668): nuclear pore complex protein Nup153 isoform X1 [K14296]
  CREBBP (123024971): CREB-binding protein isoform X1 [K04498; EC 2.3.1.48]
  EP300 (123036524): histone acetyltransferase p300 isoform X1 [K04498; EC 2.3.1.48]
  KAT2A (123030669): histone acetyltransferase KAT2A isoform X1 [K06062; EC 2.3.1.48]
  KAT2B (123033054): histone acetyltransferase KAT2B isoform X1 [K06062; EC 2.3.1.48]
  MDFIC (123019910): myoD family inhibitor domain-containing protein isoform X1 [K27688]
  CDK9 (123028312): cyclin-dependent kinase 9 [K02211; EC 2.7.11.22, 2.7.11.23]
  CCNT1 (123019208): cyclin-T1 isoform X1 [K15188]
  CCNT2 (123027361): cyclin-T2 isoform X1 [K15188]
  AFF4 (123035901): AF4/FMR2 family member 4 isoform X1 [K15185]
  ELL2 (123031627): RNA polymerase II elongation factor ELL2 [K15183]
  ELL (123036585): RNA polymerase II elongation factor ELL [K15183]
  MLLT1 (123017583): protein ENL isoform X1 [K15187]
  MLLT3 (123022162): protein AF-9 isoform X1 [K15187]
  NELFA (123032392): negative elongation factor A isoform X1 [K15179]
  NELFB (123028220): negative elongation factor B [K15180]
  NELFCD (123036137): negative elongation factor C/D [K15181]
  NELFE (123017995): negative elongation factor E isoform X1 [K15182]
  SUPT4H1 (123036724): transcription elongation factor SPT4 [K15171]
  SUPT5H (123026167): transcription elongation factor SPT5 isoform X1 [K15172]
  XPO1 (123022504): exportin-1 [K14290]
  RAN (123028692): GTP-binding nuclear protein Ran [K07936]
  FURIN (123030718): furin [K01349; EC 3.4.21.75]
  SERINC3 (123028444): serine incorporator 3 [K25661]
  SERINC5 (123031245): serine incorporator 5 [K25655]
  HGS (123018107): hepatocyte growth factor-regulated tyrosine kinase substrate isoform X1 [K12182]
  TSG101 (123021181): tumor susceptibility gene 101 protein isoform X1 [K12183]
  CHMP6 (123036904): charged multivesicular body protein 6 [K12195]
  CHMP4B (123031975): charged multivesicular body protein 4b [K12194]
  PDCD6IP (123036153): programmed cell death 6-interacting protein isoform X1 [K12200]
  VPS4B (123021592): vacuolar protein sorting-associated protein 4B [K12196]
  VPS4A (123022319): vacuolar protein sorting-associated protein 4A [K12196]
